D-alanine biosynthesis in Mycobacterium triviale

Class: Amino-acid biosynthesis. Proteins placed by automatic annotation (unreviewed entries).

Sub-pathway: D-alanine from L-alanine
Step 1 of 1: alanine racemase (EC 5.1.1.1). Genes: AWC30_17035 (A0A1X2EE24)
  L-alanine = D-alanine [RHEA:20249]
